Organism: Rattus norvegicus (translated from human by orthology)
Evidence: text mining, prediction, high-throughput screens or automatic expansion of pathway diagrams; not curated as such by hand

Text-mined or predicted regulation:
Phosphorylation at Ser327 by Cdk5r1 [RLIMS-P; PMID 18385322]; Cdk2 [KEA; PMID 17570479]; Gsk3b [KEA; PMID 17570479]

Target: Septin5
Identifier: Q9JJM9
Protein name: Septin-5